A KEGG organism pathway
Organism: Paenibacillus riograndensis (Prokaryotes > Bacteria > Bacilli > Paenibacillus)
Derived from the reference map by orthology, which does not show that the pathway is active here.

Reaction sequence 1
(1) L-Glutamate => N-Acetyl-L-glutamate. Acetyl-CoA + L-Glutamate <=> CoA + N-Acetyl-L-glutamate (R00259, EC 2.3.1.1). Catalysed by amino-acid N-acetyltransferase: PRIO_5227; glutamate N-acetyltransferase / amino-acid N-acetyltransferase: argJ (PRIO_6245); N-acetylglutamate synthase: PRIO_0565.
(2) N-Acetyl-L-glutamate => N-Acetyl-L-glutamate 5-phosphate. ATP + N-Acetyl-L-glutamate <=> ADP + N-Acetyl-L-glutamate 5-phosphate (R02649, EC 2.7.2.8). Catalysed by acetylglutamate kinase: PRIO_6244.
(3) N-Acetyl-L-glutamate 5-phosphate => N-Acetyl-L-glutamate 5-semialdehyde. N-Acetyl-L-glutamate 5-semialdehyde + Orthophosphate + NADP+ <=> N-Acetyl-L-glutamate 5-phosphate + NADPH + H+ (R03443, EC 1.2.1.38). Catalysed by N-acetyl-gamma-glutamyl-phosphate reductase: argC (PRIO_6246).
(4) N-Acetyl-L-glutamate 5-semialdehyde => N-Acetylornithine. N-Acetylornithine + 2-Oxoglutarate <=> N-Acetyl-L-glutamate 5-semialdehyde + L-Glutamate (R02283, EC 2.6.1.11). Catalysed by acetylornithine/N-succinyldiaminopimelate aminotransferase: argD (PRIO_6242).
(5) N-Acetylornithine <=> L-Ornithine. N-Acetylornithine + L-Glutamate <=> L-Ornithine + N-Acetyl-L-glutamate (R02282, EC 2.3.1.35). Catalysed by glutamate N-acetyltransferase / amino-acid N-acetyltransferase: argJ.

Reaction sequence 2
(1) Carbamoyl phosphate + L-Ornithine => L-Citrulline. Carbamoyl phosphate + L-Ornithine <=> Orthophosphate + L-Citrulline (R01398, EC 2.1.3.3). Catalysed by ornithine carbamoyltransferase: argF (PRIO_6241).
(2) L-Citrulline + L-Aspartate => N-(L-Arginino)succinate. ATP + L-Citrulline + L-Aspartate <=> AMP + Diphosphate + N-(L-Arginino)succinate (R01954, EC 6.3.4.5). Catalysed by argininosuccinate synthase: argG (PRIO_6240).
(3) N-(L-Arginino)succinate => L-Arginine + Fumarate. N-(L-Arginino)succinate <=> Fumarate + L-Arginine (R01086, EC 4.3.2.1). Catalysed by argininosuccinate lyase: argH (PRIO_6239).

Reaction sequence 3 (genes listed for only part of it)
(1) Ammonia => L-Glutamine. ATP + L-Glutamate + Ammonia <=> ADP + Orthophosphate + L-Glutamine (R00253, EC 6.3.1.2). Catalysed by glutamine synthetase: glnA1 (PRIO_2126), PRIO_3736, glnA3 (PRIO_3849).
(2) L-Glutamine => Carbamoyl phosphate. 2 ATP + L-Glutamine + HCO3- + H2O <=> 2 ADP + Orthophosphate + L-Glutamate + Carbamoyl phosphate (R00575, EC 6.3.5.5). Catalysed by carbamoyl-phosphate synthase large subunit: carB (PRIO_5100); carbamoyl-phosphate synthase small subunit: pyrAA (PRIO_5101).
(3) Carbamoyl phosphate => L-Citrulline. Reaction R01398 (argF), as in step 1 of reaction sequence 2.
(4) L-Citrulline => N-(L-Arginino)succinate. Reaction R01954 (argG), as in step 2 of reaction sequence 2.
(5) N-(L-Arginino)succinate => L-Arginine. Reaction R01086 (argH), as in step 3 of reaction sequence 2.
(6) L-Arginine => CO2 + Ammonia. Reaction R13308. No gene is listed for this step.

Further reactions
  L-Arginine => L-Ornithine + Urea. L-Arginine + H2O <=> L-Ornithine + Urea (R00551, EC 3.5.3.1). Catalysed by arginase: PRIO_4186.
  L-Glutamate <=> Ammonia. L-Glutamate + NADP+ + H2O <=> 2-Oxoglutarate + Ammonia + NADPH + H+ (R00248, EC 1.4.1.4). Catalysed by glutamate dehydrogenase (NADP+): gdh (PRIO_3116).
  L-Glutamine => Ammonia. L-Glutamine + H2O <=> L-Glutamate + Ammonia (R00256, EC 3.5.1.2, 6.3.5.5). Catalysed by carbamoyl-phosphate synthase large subunit: carB; carbamoyl-phosphate synthase small subunit: pyrAA; phosphoribosylformylglycinamidine synthase subunit PurQ / glutaminase: purQ (PRIO_0783).
  2-Oxoglutarate => L-Glutamate. L-Aspartate + 2-Oxoglutarate <=> Oxaloacetate + L-Glutamate (R00355, EC 2.6.1.1). Catalysed by aspartate aminotransferase: PRIO_0335.

The pathway described above: Arginine biosynthesis - Paenibacillus riograndensis
KEGG pathway pri00220
Class: Metabolism > Amino acid metabolism

Modules complete in this genome
  Ornithine biosynthesis, glutamate => ornithine (M00028)
  Arginine biosynthesis, ornithine => arginine (M00844)
